EMBL GEMs Pandoraea thiooxydans ATSB16: Valine, leucine and isoleucine degradation
Organism: Pandoraea thiooxydans ATSB16
7 reactions and 9 genes.
The model file names no subsystems; reactions are grouped by the subsystem or pathway that their identifiers have in BiGG, VMH, KEGG or MetaCyc, so a group may be only a fragment of its pathway.

reaction | equation | compartment | EC | gene rule | PMID
3-hydroxyacyl-CoA dehydratase (3-hydroxyisobutyryl-CoA) (mitochondria) | H2O + 2-Methylprop-2-enoyl-CoA -> (S)-3-Hydroxyisobutyryl-CoA | cytosol | 4.2.1.17 | - | -
2 Methylprop 2 enoyl CoA  2 Methylbut 2 enoyl CoA | H2O + Trans-2-Methylbut-2-enoyl-CoA <-> (S)-3-Hydroxy-2-methylbutyryl-CoA | cytosol | 4.2.1.17 | WP_047215242.1 or WP_083566654.1 | -
3 hydroxyacyl CoA dehydrogenase  2 Methylacetoacetyl CoA | Nicotinamide adenine dinucleotide + (S)-3-Hydroxy-2-methylbutyryl-CoA <-> H+ + Nicotinamide adenine dinucleotide - reduced + 2-Methyl-3-acetoacetyl-CoA | cytosol | 1.1.1.35 | WP_047216660.1 | -
2-Methylacetyl-CoA thiolase | Coenzyme A + 2-Methyl-3-acetoacetyl-CoA -> Acetyl-CoA + Propanoyl-CoA | cytosol | 2.3.1.9 | WP_047213070.1 or WP_047215019.1 | -
2-oxoisovalerate dehydrogenase (acylating; 4-methyl-2-oxopentaoate) | 4-Methyl-2-oxopentanoate + Coenzyme A + Nicotinamide adenine dinucleotide -> CO2 + Nicotinamide adenine dinucleotide - reduced + Isovaleryl-CoA | cytosol | 1.2.1.25 | WP_047213109.1 and WP_047213111.1 and WP_047213112.1 and WP_047213113.1 | -
2-oxoisovalerate dehydrogenase (acylating; 3-methyl-2-oxobutanoate) | 3-Methyl-2-oxobutanoate + Coenzyme A + Nicotinamide adenine dinucleotide -> CO2 + Nicotinamide adenine dinucleotide - reduced + Isobutyryl-CoA | cytosol | 1.2.1.25 | WP_047213109.1 and WP_047213111.1 and WP_047213112.1 and WP_047213113.1 | -
2-oxoisovalerate dehydrogenase (acylating; 3-methyl-2-oxopentanoate) | (S)-3-Methyl-2-oxopentanoate + Coenzyme A + Nicotinamide adenine dinucleotide -> CO2 + Nicotinamide adenine dinucleotide - reduced + 2-Methylbutanoyl-CoA | cytosol | 1.2.1.25 | WP_047213109.1 and WP_047213111.1 and WP_047213112.1 and WP_047213113.1 | -